MapMan bin: Protein modification > targeting peptide maturation > endomembrane system > SPC endoplasmic signal peptidase complex > component SPCs1
Species: Miscanthus sinensis
Database: MapMan bin assignment (PLAZA 5.0)
Identifier: 18.11.1.1.2
Parent bin: Protein modification > targeting peptide maturation > endomembrane system > SPC endoplasmic signal peptidase complex

Genes assigned to this bin (5):
Misin01G145500, Misin02G116200, Misin02G478600, Misin05G026700, Misin13G164500
